Organism: Desulfovibrio desulfuricans IC1, genome GCF_017815575.1 (Thermodesulfobacteriota); 1 of 6 orthologous groups of one pathway present.

- RnfC, Na+-translocating ferredoxin:NAD+ oxidoreductase  RNF, RnfC subunit (COG4656; EC 7.2.1.2): J8J02_RS09635 (WP_209817674.1, 441 aa)
Not found in this genome: RnfA (COG4657), RnfB (COG2878), RnfD (COG4658), RnfE (COG4660), RnfG (COG4659)

Pathway or system: Na+-translocating Fd:NADH oxidoreductase.
